# Protein modification > cysteine disulfide formation > mitochondrion > disulfide carrier protein (MIA40)

Organism: Brachypodium distachyon
Source: MapMan bin assignment (PLAZA 5.0)

Genes assigned to this bin (1):
- LOC100829761 (mitochondrial intermembrane space import and assembly protein 40 homolog)

Identifier: 18.12.3.2
Parent bin: Protein modification > cysteine disulfide formation > mitochondrion
